Organism: Oryzisolibacter propanilivorax. Proteins placed by automatic annotation (unreviewed entries).

Sub-pathway: glutathione from L-cysteine and L-glutamate
Step 1 of 2: glutamate--cysteine ligase (EC 6.3.2.2). Genes: gshA (SAMN05428957_108122, A0A1G9UDG2)
  L-cysteine + L-glutamate + ATP = gamma-L-glutamyl-L-cysteine + ADP + phosphate + H(+) [RHEA:13285]
Step 2 of 2: glutathione synthase (EC 6.3.2.3). Genes: gshB (SAMN05428957_1021, A0A1G9Q1A4)
  gamma-L-glutamyl-L-cysteine + glycine + ATP = glutathione + ADP + phosphate + H(+) [RHEA:13557]

Pathway: glutathione biosynthesis (sulfur metabolism) in Oryzisolibacter propanilivorax.
